IMP biosynthesis via de novo pathway in Zeaxanthinibacter enoshimensis

Class: Purine metabolism. Proteins placed by automatic annotation (unreviewed entries).

Sub-pathway: IMP from 5-formamido-1-(5-phospho-D-ribosyl)imidazole-4-carboxamide
Step 1 of 1: IMP cyclohydrolase (EC 3.5.4.10); phosphoribosylaminoimidazolecarboxamide formyltransferase (EC 2.1.2.3). Genes: purH (CLV82_1170, A0A4V3D486)
  IMP + H2O = 5-formamido-1-(5-phospho-D-ribosyl)imidazole-4-carboxamide [RHEA:18445]
  (6R)-10-formyltetrahydrofolate + 5-amino-1-(5-phospho-beta-D-ribosyl)imidazole-4-carboxamide = 5-formamido-1-(5-phospho-D-ribosyl)imidazole-4-carboxamide + (6S)-5,6,7,8-tetrahydrofolate [RHEA:22192]

Sub-pathway: N(1)-(5-phospho-D-ribosyl)glycinamide from 5-phospho-alpha-D-ribose 1-diphosphate
Step 2 of 2: phosphoribosylamine--glycine ligase (EC 6.3.4.13). Genes: purD (CLV82_0597, A0A4R6TMR3)
  5-phospho-beta-D-ribosylamine + glycine + ATP = N(1)-(5-phospho-beta-D-ribosyl)glycinamide + ADP + phosphate + H(+) [RHEA:17453]

Sub-pathway: N(2)-formyl-N(1)-(5-phospho-D-ribosyl)glycinamide from N(1)-(5-phospho-D-ribosyl)glycinamide (10-formyl THF route)
Step 1 of 1: phosphoribosylglycinamide formyltransferase 1 (EC 2.1.2.2). Genes: purN (CLV82_0761, A0A4R6TRZ4)
  N(1)-(5-phospho-beta-D-ribosyl)glycinamide + (6R)-10-formyltetrahydrofolate = N(2)-formyl-N(1)-(5-phospho-beta-D-ribosyl)glycinamide + (6S)-5,6,7,8-tetrahydrofolate + H(+) [RHEA:15053]

Sub-pathway: 5-amino-1-(5-phospho-D-ribosyl)imidazole from N(2)-formyl-N(1)-(5-phospho-D-ribosyl)glycinamide
Step 1 of 2: phosphoribosylformylglycinamidine synthase (EC 6.3.5.3). Genes: purL (CLV82_2883, A0A4R6TGD4)
  N(2)-formyl-N(1)-(5-phospho-beta-D-ribosyl)glycinamide + L-glutamine + ATP + H2O = 2-formamido-N(1)-(5-O-phospho-beta-D-ribosyl)acetamidine + L-glutamate + ADP + phosphate + H(+) [RHEA:17129]
Step 2 of 2: phosphoribosylformylglycinamidine cyclo-ligase (EC 6.3.3.1). Genes: CLV82_2614 (A0A4R6TIR4)
  2-formamido-N(1)-(5-O-phospho-beta-D-ribosyl)acetamidine + ATP = 5-amino-1-(5-phospho-beta-D-ribosyl)imidazole + ADP + phosphate + H(+) [RHEA:23032]

Sub-pathway: 5-amino-1-(5-phospho-D-ribosyl)imidazole-4-carboxylate from 5-amino-1-(5-phospho-D-ribosyl)imidazole (N5-CAIR route)
Step 1 of 2: 5-(carboxyamino)imidazole ribonucleotide synthase (EC 6.3.4.18). Genes: purK (CLV82_2417, A0A4R6TG26)
  5-amino-1-(5-phospho-beta-D-ribosyl)imidazole + hydrogencarbonate + ATP = 5-carboxyamino-1-(5-phospho-D-ribosyl)imidazole + ADP + phosphate + 2 H(+) [RHEA:19317]
Step 2 of 2: 5-(carboxyamino)imidazole ribonucleotide mutase (EC 5.4.99.18). Genes: purE (CLV82_2416, A0A4R6TFF0)
  5-carboxyamino-1-(5-phospho-D-ribosyl)imidazole + H(+) = 5-amino-1-(5-phospho-D-ribosyl)imidazole-4-carboxylate [RHEA:13193]

Sub-pathway: 5-amino-1-(5-phospho-D-ribosyl)imidazole-4-carboxamide from 5-amino-1-(5-phospho-D-ribosyl)imidazole-4-carboxylate
Step 1 of 2: phosphoribosylaminoimidazolesuccinocarboxamide synthase (EC 6.3.2.6). Genes: purC (CLV82_1915, A0A4R6TRU6)
  5-amino-1-(5-phospho-D-ribosyl)imidazole-4-carboxylate + L-aspartate + ATP = (2S)-2-[5-amino-1-(5-phospho-beta-D-ribosyl)imidazole-4-carboxamido]succinate + ADP + phosphate + 2 H(+) [RHEA:22628]
Step 2 of 2: adenylosuccinate lyase (EC 4.3.2.2). Genes: CLV82_2922 (A0A4V6PW99)
  (2S)-2-[5-amino-1-(5-phospho-beta-D-ribosyl)imidazole-4-carboxamido]succinate = 5-amino-1-(5-phospho-beta-D-ribosyl)imidazole-4-carboxamide + fumarate [RHEA:23920]
  N(6)-(1,2-dicarboxyethyl)-AMP = fumarate + AMP [RHEA:16853]

Sub-pathway: formate from 10-formyl-5,6,7,8-tetrahydrofolate
Step 1 of 1: formyltetrahydrofolate deformylase (EC 3.5.1.10). Genes: purU (CLV82_2623, A0A4R6TJ00)
  (6R)-10-formyltetrahydrofolate + H2O = (6S)-5,6,7,8-tetrahydrofolate + formate + H(+) [RHEA:19833]
